MapMan bin: RNA processing > pre-mRNA splicing > U2-type-intron-specific major spliceosome > U4/U6 U5 small nuclear ribonucleoprotein particle (snRNP) > protein factor (SNU23)
Species: Cardamine hirsuta
Database: MapMan bin assignment (PLAZA 5.0)
Identifier: 16.2.1.5.2
Parent bin: RNA processing > pre-mRNA splicing > U2-type-intron-specific major spliceosome > U4/U6 U5 small nuclear ribonucleoprotein particle (snRNP)

Genes assigned to this bin (1):
- CARHR080230
